Polyunsaturated fatty acid biosynthesis in Gossypium klotzschianum

Class: Lipid metabolism. Proteins placed by automatic annotation (unreviewed entries).

Other members. Genes: Goklo_022740 (A0A7J8TNM2), Goklo_026662 (A0A7J8TVI3), Goklo_026661 (A0A7J8TVY4), Goklo_027461 (A0A7J8TY60), Goklo_017945 (A0A7J8UJ66), Goklo_021780 (A0A7J8UWK1), Goklo_005363 (A0A7J8VRT4), Goklo_002884 (A0A7J8VVN7), Goklo_001908 (A0A7J8W1Y6)
